Menaquinone biosynthesis in Alteribacillus iranensis

Class: Quinol/quinone metabolism. Proteins placed by automatic annotation (unreviewed entries).

Sub-pathway: menaquinol from 1,4-dihydroxy-2-naphthoate
Step 1 of 2: 1,4-dihydroxy-2-naphthoate polyprenyltransferase (EC 2.5.1.74). Genes: menA (SAMN05192532_101569, A0A1I2A0X4)
  an all-trans-polyprenyl diphosphate + 1,4-dihydroxy-2-naphthoate + H(+) = a 2-demethylmenaquinol + CO2 + diphosphate [RHEA:26478]
Step 2 of 2: demethylmenaquinone methyltransferase (EC 2.1.1.163). Genes: menG (SAMN05192532_101382, A0A1I1ZQE4)
  a 2-demethylmenaquinol + S-adenosyl-L-methionine = a menaquinol + S-adenosyl-L-homocysteine + H(+) [RHEA:42640]

Not placed at a step:
Member: o-succinylbenzoate--CoA ligase (EC 6.2.1.26). Genes: menE (SAMN05192532_101564, A0A1I1ZZY2)
  2-succinylbenzoate + ATP + CoA = 2-succinylbenzoyl-CoA + AMP + diphosphate [RHEA:17009]
Member: 2-succinyl-5-enolpyruvyl-6-hydroxy-3-cyclohexene-1-carboxylic-acid synthase (EC 2.2.1.9). Genes: menD (SAMN05192532_101567, A0A1I2A0D6)
  isochorismate + 2-oxoglutarate + H(+) = 5-enolpyruvoyl-6-hydroxy-2-succinyl-cyclohex-3-ene-1-carboxylate + CO2 [RHEA:25593]
Member: 2-succinyl-6-hydroxy-2,4-cyclohexadiene-1-carboxylate synthase (EC 4.2.99.20). Genes: menH (SAMN05192532_101566, A0A1I2A0R9)
  5-enolpyruvoyl-6-hydroxy-2-succinyl-cyclohex-3-ene-1-carboxylate = (1R,6R)-6-hydroxy-2-succinyl-cyclohexa-2,4-diene-1-carboxylate + pyruvate [RHEA:25597]
Member: 1,4-dihydroxy-2-naphthoyl-CoA synthase (EC 4.1.3.36). Genes: menB (SAMN05192532_101565, A0A1I2A0A9)
  2-succinylbenzoyl-CoA + H(+) = 1,4-dihydroxy-2-naphthoyl-CoA + H2O [RHEA:26562]
Other members. Genes: SAMN05192532_101563 (A0A1I1ZZA3), SAMN05192532_105115 (A0A1I2E632)
